# Cellular respiration > oxidative phosphorylation > cytochrome c reductase complex > peptidase component MPP heterodimer > subunit beta

Organism: Marchantia polymorpha
Source: MapMan bin assignment (MapMan store resource 538)

Genes assigned to this bin (1):
- mapoly0009s0206

Identifier: 2.4.3.3.2
Parent bin: Cellular respiration > oxidative phosphorylation > cytochrome c reductase complex > peptidase component MPP heterodimer
